Ubiquinone biosynthesis in Cafeteria roenbergensis

Class: Cofactor biosynthesis. Proteins placed by automatic annotation (unreviewed entries).

Member: 2-methoxy-6-polyprenyl-1,4-benzoquinol methylase (EC 2.1.1.201). Genes: FNF29_00561 (A0A5A8DU86)
  a 2-methoxy-6-(all-trans-polyprenyl)benzene-1,4-diol + S-adenosyl-L-methionine = a 5-methoxy-2-methyl-3-(all-trans-polyprenyl)benzene-1,4-diol + S-adenosyl-L-homocysteine + H(+) [RHEA:28286]
Member: 3-demethylubiquinol 3-O-methyltransferase (EC 2.1.1.64); polyprenyldihydroxybenzoate methyltransferase (EC 2.1.1.114). Genes: FNF29_08182 (A0A5A8BZS1)
  a 3-demethylubiquinol + S-adenosyl-L-methionine = a ubiquinol + S-adenosyl-L-homocysteine + H(+) [RHEA:44380]
  a 3-demethylubiquinone + S-adenosyl-L-methionine = a ubiquinone + S-adenosyl-L-homocysteine [RHEA:81215]
  a 3,4-dihydroxy-5-(all-trans-polyprenyl)benzoate + S-adenosyl-L-methionine = a 4-hydroxy-3-methoxy-5-(all-trans-polyprenyl)benzoate + S-adenosyl-L-homocysteine + H(+) [RHEA:44452]
Member: 4-hydroxybenzoate polyprenyltransferase (EC 2.5.1.39). Genes: FNF29_05814 (A0A5A8C939)
  an all-trans-polyprenyl diphosphate + 4-hydroxybenzoate = a 4-hydroxy-3-(all-trans-polyprenyl)benzoate + diphosphate [RHEA:44504]
Member: 3-demethoxyubiquinol 3-hydroxylase (EC 1.14.99.60). Genes: FNF29_01216 (A0A5A8CVE8)
  a 5-methoxy-2-methyl-3-(all-trans-polyprenyl)benzene-1,4-diol + AH2 + O2 = a 3-demethylubiquinol + A + H2O [RHEA:50908]
Member: 4-hydroxy-3-methoxy-5-polyprenylbenzoate decarboxylase (EC 4.1.1.130). Genes: FNF29_05530 (A0A5A8DVP6)
  a 4-hydroxy-3-methoxy-5-(all-trans-polyprenyl)benzoate + H(+) = a 2-methoxy-6-(all-trans-polyprenyl)phenol + CO2 [RHEA:81179]
Other members. Genes: FNF29_06659 (A0A5A8C9B8)
